superpathway of polyamine biosynthesis II

Organism: Oryza rufipogon
Source: OrufipogonCyc enzyme list, placed on PMN pathways by enzyme name (computationally predicted pathway/genome database)

Reaction steps:
[putrescine biosynthesis II]
1. L-arginine + H+ => agmatine + CO2 (EC 4.1.1.19; ARGDECARBOX-RXN; location: periplasm (sensu Gram-negative Bacteria), cytosol)
   enzyme: arginine decarboxylase, biosynthetic, encoded by ORUFI04G00390, ORUFI10G05450, ORUFI02G30760, ORUFI06G01930
2. H2O + agmatine => ammonium + N-carbamoylputrescine (EC 3.5.3.12; AGMATINE-DEIMINASE-RXN)
   enzyme: agmatine deaminase, encoded by ORUFI04G16770
3. 2 H+ + N-carbamoylputrescine + H2O => putrescine + CO2 + ammonium (EC 3.5.1.53; N-CARBAMOYLPUTRESCINE-AMIDASE-RXN)
   enzyme: N-carbamoylputrescine amidohydrolase, encoded by ORUFI02G20270
[putrescine biosynthesis III]
4. H2O + L-arginine => urea + L-ornithine (EC 3.5.3.1; ARGINASE-RXN)
   enzyme: arginase, encoded by ORUFI04G00340
5. L-ornithine + H+ => putrescine + CO2 (EC 4.1.1.17; ORNDECARBOX-RXN)
   enzyme: ornithine decarboxylase, encoded by ORUFI09G19740, ORUFI04G01950, ORUFI02G17500, ORUFI01G28630, ORUFI03G29150
[spermidine biosynthesis I]
6. S-adenosyl-L-methionine + H+ => S-adenosyl 3-(methylsulfanyl)propylamine + CO2 (EC 4.1.1.50; SAMDECARB-RXN)
   enzyme: S-adenosylmethionine decarboxylase, encoded by ORUFI09G10790, ORUFI09G11530, ORUFI02G25190, ORUFI04G18960, ORUFI05G02930, ORUFI05G08240
7. putrescine + S-adenosyl 3-(methylsulfanyl)propylamine => H+ + spermidine + S-methyl-5'-thioadenosine (EC 2.5.1.16; SPERMIDINESYN-RXN)
   enzyme: spermidine synthase, encoded by ORUFI02G10900, ORUFI07G11490
8. spermidine + S-adenosyl 3-(methylsulfanyl)propylamine => H+ + spermine + S-methyl-5'-thioadenosine (EC 2.5.1.22; SPERMINE-SYNTHASE-RXN)
   enzyme: spermine synthase, encoded by ORUFI02G10900, ORUFI06G18050

Genes (21): ORUFI04G00390, ORUFI10G05450, ORUFI02G30760, ORUFI06G01930, ORUFI04G16770, ORUFI02G20270, ORUFI04G00340, ORUFI09G19740, ORUFI04G01950, ORUFI02G17500, ORUFI01G28630, ORUFI03G29150, ORUFI09G10790, ORUFI09G11530, ORUFI02G25190, ORUFI04G18960, ORUFI05G02930, ORUFI05G08240, ORUFI02G10900, ORUFI07G11490, ORUFI06G18050

Identifier: POLYAMINSYN3-PWY
Synonyms: polyamn
Pathway class: Amide, Amidine, Amine, and Polyamine Biosynthesis
Sub-pathways: spermidine biosynthesis I; putrescine biosynthesis III; putrescine biosynthesis II
Evidence in the reference record: computational

Summary (from the reference record of this pathway):
The polyamines (the most common of which are putrescine, spermidine, and spermine) are a group of positively charged organic polycations that are involved in many biological processes, including binding to nucleic acids, stabilizing membranes, and stimulating several enzymes [PMID 3157043, 4873311, 1409623, 2185470]. While it is clear that polyamines are essential for normal cell growth, we still do not fully understand their specific molecular functions in vivo [PMID 3157043]. putrescine and spermidine are found in all life forms, and spermine is found mostly in eukaryotes. In plants, the biosynthesis of polyamines proceeds through N-carbamoylputrescine. The enzyme involved in reaction from N-carbamoylputrescine to putrescine has recently been described [PMID 12435743].
